Organism: Chaetops frenatus. Proteins placed by automatic annotation (unreviewed entries).

Sub-pathway: CDP-diacylglycerol from sn-glycerol 3-phosphate
Step 3 of 3: phosphatidate cytidylyltransferase (EC 2.7.7.41). Genes: Cds1 (CHAFRE_R08137, A0A7L3EUN7)
  a 1,2-diacyl-sn-glycero-3-phosphate + CTP + H(+) = a CDP-1,2-diacyl-sn-glycerol + diphosphate [RHEA:16229]
  1-octadecanoyl-2-(5Z,8Z,11Z,14Z-eicosatetraenoyl)-sn-glycero-3-phosphate + CTP + H(+) = 1-octadecanoyl-2-(5Z,8Z,11Z,14Z-eicosatetraenoyl)-sn-glycero-3-cytidine-5'-diphosphate + diphosphate [RHEA:45648]
  1,2-di-(9Z,12Z-octadecadienoyl)-sn-glycero-3-phosphate + CTP + H(+) = 1,2-di-(9Z,12Z-octadecadienoyl)-sn-glycero-3-cytidine-5'-diphosphate + diphosphate [RHEA:45672]
  1,2-di-(5Z,8Z,11Z,14Z)-eicosatetraenoyl-sn-glycero-3-phosphate + CTP + H(+) = 1,2-di-(5Z,8Z,11Z,14Z-eicosatetraenoyl)-sn-glycero-3-cytidine-5'-diphosphate + diphosphate [RHEA:45656]
  1,2-di-(9Z-octadecenoyl)-sn-glycero-3-phosphate + CTP + H(+) = 1,2-di-(9Z-octadecenoyl)-sn-glycero-3-cytidine-5'-diphosphate + diphosphate [RHEA:45676]
  1-octadecanoyl-2-(9Z,12Z-octadecadienoyl)-sn-glycero-3-phosphate + CTP + H(+) = 1-octadecanoyl-2-(9Z,12Z-octadecadienoyl)-sn-glycero-3-cytidine-5'-diphosphate + diphosphate [RHEA:45660]
  1-octadecanoyl-2-(4Z,7Z,10Z,13Z,16Z,19Z-docosahexaenoyl)-sn-glycero-3-phosphate + CTP + H(+) = 1-octadecanoyl-2-(4Z,7Z,10Z,13Z,16Z,19Z-docosahexaenoyl)-sn-glycero-3-cytidine-5'-diphosphate + diphosphate [RHEA:45668]
  1-hexadecanoyl-2-(5Z,8Z,11Z,14Z-eicosatetraenoyl)-sn-glycero-3-phosphate + CTP + H(+) = 1-hexadecanoyl-2-(5Z,8Z,11Z,14Z-eicosatetraenoyl)-sn-glycero-3-cytidine-5'-diphosphate + diphosphate [RHEA:45652]
  1-octadecanoyl-2-(9Z-octadecenoyl)-sn-glycero-3-phosphate + CTP + H(+) = 1-octadecanoyl-2-(9Z-octadecenoyl)-sn-glycero-3-cytidine-5'-diphosphate + diphosphate [RHEA:45664]
Step 3 of 3: phosphatidate cytidylyltransferase (EC 2.7.7.41). Genes: Cds2 (CHAFRE_R10881, A0A7L3EUR1)
  a 1,2-diacyl-sn-glycero-3-phosphate + CTP + H(+) = a CDP-1,2-diacyl-sn-glycerol + diphosphate [RHEA:16229]
  1-octadecanoyl-2-(4Z,7Z,10Z,13Z,16Z,19Z-docosahexaenoyl)-sn-glycero-3-phosphate + CTP + H(+) = 1-octadecanoyl-2-(4Z,7Z,10Z,13Z,16Z,19Z-docosahexaenoyl)-sn-glycero-3-cytidine-5'-diphosphate + diphosphate [RHEA:45668]
  1-hexadecanoyl-2-(5Z,8Z,11Z,14Z-eicosatetraenoyl)-sn-glycero-3-phosphate + CTP + H(+) = 1-hexadecanoyl-2-(5Z,8Z,11Z,14Z-eicosatetraenoyl)-sn-glycero-3-cytidine-5'-diphosphate + diphosphate [RHEA:45652]
  1,2-di-(9Z-octadecenoyl)-sn-glycero-3-phosphate + CTP + H(+) = 1,2-di-(9Z-octadecenoyl)-sn-glycero-3-cytidine-5'-diphosphate + diphosphate [RHEA:45676]
  1-octadecanoyl-2-(5Z,8Z,11Z,14Z-eicosatetraenoyl)-sn-glycero-3-phosphate + CTP + H(+) = 1-octadecanoyl-2-(5Z,8Z,11Z,14Z-eicosatetraenoyl)-sn-glycero-3-cytidine-5'-diphosphate + diphosphate [RHEA:45648]
  1,2-di-(9Z,12Z-octadecadienoyl)-sn-glycero-3-phosphate + CTP + H(+) = 1,2-di-(9Z,12Z-octadecadienoyl)-sn-glycero-3-cytidine-5'-diphosphate + diphosphate [RHEA:45672]
  1,2-di-(5Z,8Z,11Z,14Z)-eicosatetraenoyl-sn-glycero-3-phosphate + CTP + H(+) = 1,2-di-(5Z,8Z,11Z,14Z-eicosatetraenoyl)-sn-glycero-3-cytidine-5'-diphosphate + diphosphate [RHEA:45656]
  1-octadecanoyl-2-(9Z-octadecenoyl)-sn-glycero-3-phosphate + CTP + H(+) = 1-octadecanoyl-2-(9Z-octadecenoyl)-sn-glycero-3-cytidine-5'-diphosphate + diphosphate [RHEA:45664]
  1-octadecanoyl-2-(9Z,12Z-octadecadienoyl)-sn-glycero-3-phosphate + CTP + H(+) = 1-octadecanoyl-2-(9Z,12Z-octadecadienoyl)-sn-glycero-3-cytidine-5'-diphosphate + diphosphate [RHEA:45660]

Not placed at a step:
Other members. Genes: Tamm41 (CHAFRE_R06735, A0A7L3EJI9)

Pathway: CDP-diacylglycerol biosynthesis (phospholipid metabolism) in Chaetops frenatus.
